# Linoleic acid metabolism - Xiphophorus maculatus (southern platyfish)
KEGG pathway xma00591
Organism: Xiphophorus maculatus (southern platyfish) (Eukaryotes > Animals > Fishes > other Teleostei)
Genes are placed on KEGG's reference pathway by orthology. The organism may not use every step.
Class: Metabolism > Lipid metabolism

Reactions:
- Phosphatidylcholine => Linoleate. Phosphatidylcholine + H2O <=> 1-Acyl-sn-glycero-3-phosphocholine + Linoleate (R07064, EC 3.1.1.4). Catalysed by secretory phospholipase A2: 102218967, 102219264, 102219520, 102220693, pla2g12b (102223321), pla2g10 (102232521), 102233490, pla2g12a (102234505), pla2g3 (102235934), proca1 (111611909); phospholipase B1, membrane-associated: plb1 (102223452), 102225455, si:dkey-177p2.18 (111611425); cytosolic phospholipase A2: pla2g4ab (102235312), pla2g4c (111611546); calcium-independent phospholipase A2: pla2g6 (102230844); HRAS-like suppressor 3: 102221396, 102228999, 102230685, plaat1l (102235351).
- Linoleate => 9(10)-EpOME. Linoleate + Oxygen + NADPH + H+ <=> 9(10)-EpOME + NADP+ + H2O (R07055, EC 1.14.14.1). Catalysed by cytochrome P450 family 2 subfamily J: 102216555, 102216815, 102224544, 102235118, 102238098, 102238367; cytochrome P450 family 3 subfamily A: 102219031, 102222638, 111606488, 111606645, 111606646, 111608645.
- Linoleate => 12(13)-EpOME. Linoleate + Oxygen + NADPH + H+ <=> 12(13)-EpOME + NADP+ + H2O (R07056, EC 1.14.14.1). Catalysed by cytochrome P450 family 2 subfamily J: 102216555, 102216815, 102224544, 102235118, 102238098, 102238367; cytochrome P450 family 3 subfamily A: 102219031, 102222638, 111606488, 111606645, 111606646, 111608645.
